# Drug metabolism - other enzymes - Megalobrama amblycephala (Wuchang bream)
KEGG pathway mamb00983
Organism: Megalobrama amblycephala (Wuchang bream) (Eukaryotes > Animals > Fishes > Cypriniformes)
Genes are placed on KEGG's reference pathway by orthology. The organism may not use every step.
Class: Metabolism > Xenobiotics biodegradation and metabolism

[Reactions]
* Capecitabine (JAN/USP/INN) => 5'-Deoxy-5-fluorocytidine. Capecitabine + H2O <=> 5'-Deoxy-5-fluorocytidine + 1-Pentanol + CO2 (R08220, EC 3.1.1.1). Catalysed by carboxylesterase 2: ces2b (125247453).
* 5'-Deoxy-5-fluorocytidine => Doxifluridine (JP19/INN). 5'-Deoxy-5-fluorocytidine + H2O <=> 5'-Deoxy-5-fluorouridine + Ammonia (R08221, EC 3.5.4.5). Catalysed by cytidine deaminase: cdab (125256367), 125260072, 125260609, zgc:103586 (125265540).
* Doxifluridine (JP19/INN) => Fluorouracil (JP19/USP/INN). 5'-Deoxy-5-fluorouridine + Orthophosphate <=> 5-FU + 5-Deoxyribose-1-phosphate (R08222, EC 2.4.2.4). Catalysed by thymidine phosphorylase: 125244855.
* Fluorouracil (JP19/USP/INN) => 5,6-Dihydro-5-fluorouracil. 5-FU + NADPH + H+ <=> 5,6-Dihydro-5-fluorouracil + NADP+ (R08226, EC 1.3.1.2). Catalysed by dihydropyrimidine dehydrogenase (NADP+): dpydb (125250007), dpyda.1 (125258450).
* 5,6-Dihydro-5-fluorouracil => alpha-Fluoro-beta-ureidopropionic acid. 5,6-Dihydro-5-fluorouracil + H2O <=> alpha-Fluoro-beta-ureidopropionic acid (R08227, EC 3.5.2.2). Catalysed by dihydropyrimidinase: dpys (125243465).
* alpha-Fluoro-beta-ureidopropionic acid => alpha-Fluoro-beta-alanine. alpha-Fluoro-beta-ureidopropionic acid + H2O <=> alpha-Fluoro-beta-alanine + CO2 + Ammonia (R08228, EC 3.5.1.6). Catalysed by beta-ureidopropionase: upb1 (125279688).
* Fluorouracil (JP19/USP/INN) <=> 5-Fluorouridine. 5-FU + alpha-D-Ribose 1-phosphate <=> 5-Fluorouridine + Orthophosphate (R08229, EC 2.4.2.3). Catalysed by uridine phosphorylase: upp1 (125243717), upp2 (125251124).
* 5-Fluorouridine => 5-Fluorouridine monophosphate. 5-Fluorouridine + ATP <=> 5-Fluorouridine monophosphate + ADP (R08232, EC 2.7.1.48). Catalysed by uridine kinase: uck2b (125250698), uck1 (125252753), uckl1b (125259579), si:ch211-243j20.2 (125278358), uck2a (125279353), uckl1a (125280604).
* 5-Fluorouridine monophosphate => 5-Fluorouridine diphosphate. ATP + 5-Fluorouridine monophosphate <=> ADP + 5-Fluorouridine diphosphate (R11891, EC 2.7.4.14). Catalysed by UMP-CMP kinase: cmpk1 (125250947).
* 5-Fluorouridine diphosphate => 5-Fluorodeoxyuridine diphosphate. 5-Fluorodeoxyuridine diphosphate + Thioredoxin disulfide + H2O <=> 5-Fluorouridine diphosphate + Thioredoxin (R11893, EC 1.17.4.1). Catalysed by ribonucleoside-diphosphate reductase subunit M1: rrm1 (125252685); ribonucleoside-diphosphate reductase subunit M2: rrm2b (125274873), 125277824.
* 5-Fluorodeoxyuridine diphosphate => 5-Fluorodeoxyuridine triphosphate. ATP + 5-Fluorodeoxyuridine diphosphate <=> ADP + 5-Fluorodeoxyuridine triphosphate (R11895, EC 2.7.4.6). Catalysed by nucleoside-diphosphate kinase: nme2a (125255083), nme4 (125262291), nme7 (125273930), 125274645, nme6 (125277751), nme3 (125279294).
* 5-Fluorodeoxyuridine triphosphate => 5-Fluorodeoxyuridine monophosphate. 5-Fluorodeoxyuridine triphosphate + H2O <=> 5-Fluorodeoxyuridine monophosphate + Diphosphate (R11896, EC 3.6.1.23). Catalysed by dUTP diphosphatase: dut (125254096).
* 5-Fluorodeoxyuridine monophosphate => 5-Fluorodeoxyuridine diphosphate. ATP + 5-Fluorodeoxyuridine monophosphate <=> ADP + 5-Fluorodeoxyuridine diphosphate (R11892, EC 2.7.4.14). Catalysed by UMP-CMP kinase: cmpk1.
* 5-Fluorouridine diphosphate => 5-Fluorouridine triphosphate. ATP + 5-Fluorouridine diphosphate <=> ADP + 5-Fluorouridine triphosphate (R11894, EC 2.7.4.6). Catalysed by nucleoside-diphosphate kinase: nme2a, nme4, nme7, 125274645, nme6, nme3.
* Fluorouracil (JP19/USP/INN) <=> Floxuridine (USP/INN). 5-FU + 2-Deoxy-D-ribose 1-phosphate <=> 5-Fluorodeoxyuridine + Orthophosphate (R08230, EC 2.4.2.4). Catalysed by thymidine phosphorylase: 125244855.
* Floxuridine (USP/INN) => 5-Fluorodeoxyuridine monophosphate. 5-Fluorodeoxyuridine + ATP <=> 5-Fluorodeoxyuridine monophosphate + ADP (R08233, EC 2.7.1.21). Catalysed by thymidine kinase: tk1 (125256138), tk2 (125264868).
* Fluorouracil (JP19/USP/INN) => 5-Fluorouridine monophosphate. 5-FU + 5-Phospho-alpha-D-ribose 1-diphosphate <=> 5-Fluorouridine monophosphate + Diphosphate (R08231, EC 2.4.2.10). Catalysed by uridine monophosphate synthetase: umps (125270053).
* Mercaptopurine (INN) => 6-Thiourate. 6-Mercaptopurine + 2 H2O + 2 Oxygen <=> 6-Thiourate + 2 Hydrogen peroxide (R08235, EC 1.17.3.2). Catalysed by xanthine dehydrogenase/oxidase: xdh (125269090).
* Mercaptopurine (INN) => 6-Methylmercaptopurine. 6-Mercaptopurine + S-Adenosyl-L-methionine <=> 6-Methylmercaptopurine + S-Adenosyl-L-homocysteine (R08236, EC 2.1.1.67). Catalysed by thiopurine S-methyltransferase: 125275125.
* 6-Methylmercaptopurine => 6-Methylthiopurine 5'-monophosphate ribonucleotide. 6-Methylmercaptopurine + 5-Phospho-alpha-D-ribose 1-diphosphate <=> 6-Methylthiopurine 5'-monophosphate ribonucleotide + Diphosphate (R08238, EC 2.4.2.8). Catalysed by hypoxanthine phosphoribosyltransferase: hprt1l (125248027), hprt1 (125259138).
* Mercaptopurine (INN) => 6-Thioinosine-5'-monophosphate. 6-Mercaptopurine + 5-Phospho-alpha-D-ribose 1-diphosphate <=> 6-Thioinosine-5'-monophosphate + Diphosphate (R08237, EC 2.4.2.8). Catalysed by hypoxanthine phosphoribosyltransferase: hprt1l, hprt1.
* 6-Thioinosine-5'-monophosphate => 6-Methylthiopurine 5'-monophosphate ribonucleotide. 6-Thioinosine-5'-monophosphate + S-Adenosyl-L-methionine <=> 6-Methylthiopurine 5'-monophosphate ribonucleotide + S-Adenosyl-L-homocysteine (R08239, EC 2.1.1.67). Catalysed by thiopurine S-methyltransferase: 125275125.
* 6-Thioinosine-5'-monophosphate => 6-Thioxanthine 5'-monophosphate. 6-Thioinosine-5'-monophosphate + NAD+ + H2O <=> 6-Thioxanthine 5'-monophosphate + NADH + H+ (R08240, EC 1.1.1.205). Catalysed by IMP dehydrogenase: impdh1b (125246252), impdh1a (125254231), impdh2 (125279872).
* 6-Thioxanthine 5'-monophosphate => 6-Thioguanosine monophosphate. 6-Thioxanthine 5'-monophosphate + ATP + L-Glutamine + H2O <=> 6-Thioguanosine monophosphate + AMP + Diphosphate + L-Glutamate (R08244, EC 6.3.5.2). Catalysed by GMP synthase (glutamine-hydrolysing): gmps (125254145).
* 6-Thioguanosine monophosphate => 6-Methylthioguanosine monophosphate. 6-Thioguanosine monophosphate + S-Adenosyl-L-methionine <=> 6-Methylthioguanosine monophosphate + S-Adenosyl-L-homocysteine (R08246, EC 2.1.1.67). Catalysed by thiopurine S-methyltransferase: 125275125.
* 6-Mercaptopurine ribonucleoside triphosphate => 6-Thioinosine-5'-monophosphate. 6-Mercaptopurine ribonucleoside triphosphate + H2O <=> 6-Thioinosine-5'-monophosphate + Diphosphate (R08243, EC 3.6.1.66). Catalysed by XTP/dITP diphosphohydrolase: itpa (125279089).
* Tioguanine (INN) => 6-Thioguanosine monophosphate. Thioguanine + 5-Phospho-alpha-D-ribose 1-diphosphate <=> 6-Thioguanosine monophosphate + Diphosphate (R08245, EC 2.4.2.8). Catalysed by hypoxanthine phosphoribosyltransferase: hprt1l, hprt1.
* Isoniazid (JP19/USP/INN) => N-Acetylisoniazid. Acetyl-CoA + Isoniazid <=> CoA + N-Acetylisoniazid (R08248, EC 2.3.1.5). Catalysed by arylamine N-acetyltransferase: zgc:101040 (125254297), zgc:103601 (125265051).
* Acetylhydrazine => N,N'-Diacetylhydrazine. Acetyl-CoA + Acetylhydrazine <=> CoA + N,N'-Diacetylhydrazine (R08250, EC 2.3.1.5). Catalysed by arylamine N-acetyltransferase: zgc:101040, zgc:103601.
* Hydrazine => Acetylhydrazine. Acetyl-CoA + Hydrazine <=> CoA + Acetylhydrazine (R11902, EC 2.3.1.5). Catalysed by arylamine N-acetyltransferase: zgc:101040, zgc:103601.
* Hepatotoxins => R-S-Glutathione. Hepatotoxins + Glutathione <=> R-S-Glutathione (R11905, EC 2.5.1.18). Catalysed by glutathione S-transferase: mgst1.1 (125245507), mgst1.2 (125245508), gstt1b (125252252), mgst2 (125258657), 125267296, 125267297, 125276012, 125276013, 125276015, 125276016, mgst3b (125276744), gsto1 (125276914), 125276915, 125276916, 125277527, 125277528, 125277529, 125277530, mgst3a (125278689), 125279835, 125279836, 125279837, gstt1a (125280602); glutathione S-transferase P: gstp1.2 (125266893), 125266894.
* Irinotecan (INN) => SN-38. Irinotecan + H2O <=> SN-38 + 1,4'-Bipiperidine-1'-carboxylic acid (R08255, EC 3.1.1.1). Catalysed by carboxylesterase 2: ces2b.
* SN-38 => SN38 glucuronide. SN-38 + UDP-glucuronate <=> SN38 glucuronide + UDP (R08259, EC 2.4.1.17). Catalysed by glucuronosyltransferase: ugt5a1 (125247142), 125247143, ugt5a2 (125247144), 125247146, 125247148, 125247607, ugt5f1 (125253729), 125254295, 125254340, 125254403, 125256688, 125257038, 125257128, 125257129, 125257180, 125257632, 125258891, ugt5g2 (125259908), ugt5d1 (125260486), 125267280, 125267281, 125267282, 125267641, ugt2a5 (125267643), 125270030, 125270713, 125272735, 125272736, 125272737, 125272738, 125272739, 125272740, ugt5g1 (125273362), ugt5e1 (125280654).
* SN38 glucuronide => SN-38. SN38 glucuronide + H2O <=> SN-38 + D-Glucuronate (R08260, EC 3.2.1.31). Catalysed by beta-glucuronidase: gusb (125266287).
* NPC => SN-38. NPC + H2O <=> SN-38 + 4-Amino-1-piperidinecarboxylic acid (R08258, EC 3.1.1.1). Catalysed by carboxylesterase 2: ces2b.
